A KEGG organism pathway
Organism: Sebaldella termitidis (Prokaryotes > Bacteria > Fusobacteriota > Sebaldella)
Genes are placed on KEGG's reference pathway by orthology. The organism may not use every step.

Reactions:
Luteolin <=> Eriodictyol (R13069). Catalysed by flavone/flavonol reductase: Sterm_3308.
Apigenin <=> Naringenin (R13066). Catalysed by flavone/flavonol reductase: Sterm_3308.
Daidzin => Daidzein. Daidzin + H2O <=> Daidzein + beta-D-Glucose (R13051, EC 3.2.1.21). Catalysed by beta-glucosidase: Sterm_3201.
Genistin => Genistein. Genistin + H2O <=> Genistein + beta-D-Glucose (R13052, EC 3.2.1.21). Catalysed by beta-glucosidase: Sterm_3201.
Isoquercitrin => Quercetin. Isoquercitrin + H2O <=> Quercetin + beta-D-Glucose (R13065, EC 3.2.1.21). Catalysed by beta-glucosidase: Sterm_3201.
Quercetin <=> Taxifolin (R13067). Catalysed by flavone/flavonol reductase: Sterm_3308.
Naringenin 7-O-beta-D-glucoside => Naringenin. Naringenin 7-O-beta-D-glucoside + H2O <=> Naringenin + beta-D-Glucose (R13081, EC 3.2.1.21). Catalysed by beta-glucosidase: Sterm_3201.
Kaempferol <=> Dihydrokaempferol (R13068). Catalysed by flavone/flavonol reductase: Sterm_3308.

This pathway is Degradation of flavonoids - Sebaldella termitidis.
KEGG pathway str00946
Class: Metabolism > Biosynthesis of other secondary metabolites

Flavonoids are polyphenolic compounds with the C6-C3-C6 skeleton structure. Natural flavonoids, including their O-glycoside and C-glycoside forms, are synthesized as plant secondary metabolites and thus ubiquitously found in foods of plant origin. Because of the potential health benefits of dietary flavonoids, there has been much interest in characterizing the involvement of gut microbiome and identifying key metabolites and their interactions. For example, equol metabolized from soy products is known to have estrogenic activity.
